Organism: Pseudonocardia hierapolitana. Proteins placed by automatic annotation (unreviewed entries).

Sub-pathway: XMP from IMP
Step 1 of 1: IMP dehydrogenase (EC 1.1.1.205). Genes: guaB (FHX44_114326, A0A561SU55)
  IMP + NAD(+) + H2O = XMP + NADH + H(+) [RHEA:11708]

Pathway: XMP biosynthesis via de novo pathway (purine metabolism) in Pseudonocardia hierapolitana.
